Arginine degradation

Organism: Musa acuminata
Source: Plant Reactome R-MAC-1119289; GO: obsolete L-arginine catabolic process to proline via ornithine (GO:0010121)

Inferred computationally, by protein orthology, from the curated rice pathway; names of forms and residue numbers follow that pathway's proteins.

Parent pathway: Amino acid biosynthesis

Steps, following the curated links (steps without a link are placed after those that make their inputs):

Step 1. Conversion of arginine to ornithine
Inputs: H2O + L-Arg
Outputs: Urea + L-Orn
Compartment: mitochondrial matrix
Catalyst: Homologues of Arginase, arginase activity (EC 3.5.3.1)
Where:
  L-Arg = L-argininium(1+)
  L-Orn = L-ornithinium(1+)
  Homologues of Arginase = any of Ma05_g14390, Ma04_g18620
Followed by: step 2

Step 2. Conversion of ornithine to glutamate g-semialdehyde
Inputs: L-Orn + 2OG
Outputs: L-Glu5S + L-Glu
Compartment: mitochondrial matrix
Catalyst: Ma10_g28800, L-ornithine transaminase activity (EC 2.6.1.13)
Where:
  2OG = 2-oxoglutarate(2-)
  L-Glu5S = L-glutamic 5-semialdehyde zwitterion
  L-Glu = L-glutamate(1-)

Step 3. Conversion of P5C to L-Pro
Inputs: 1PYR-5COOH + NAD(P)H + H+
Outputs: L-Pro + NAD(P)+
Compartment: cytosol
Catalyst: Ma11_g18670, pyrroline-5-carboxylate reductase activity (EC 1.5.1.2)
Where:
  1PYR-5COOH = (S)-1-pyrroline-5-carboxylate
  L-Pro = L-proline zwitterion

Step 4. Conversion of P5C to glutamate
Inputs: 1PYR-5COOH + NAD+
Outputs: NADH + H+ + L-Glu
Compartment: mitochondrial matrix
Catalyst: Ma01_g22760, L-glutamate gamma-semialdehyde dehydrogenase (NAD+) activity (EC 1.2.1.88)

Genes (5): Ma01_g22760, Ma04_g18620, Ma05_g14390, Ma10_g28800, Ma11_g18670